# Dilated cardiomyopathy - Canis lupus familiaris (dog)
KEGG pathway cfa05414
Organism: Canis lupus familiaris (dog) (Eukaryotes > Animals > Mammals > Carnivora)
Projected from a reference pathway through KEGG orthologs, so not all of it need apply to this organism.
Class: Human Diseases > Cardiovascular disease

Dilated cardiomyopathy (DCM) is a heart muscle disease characterised by dilation and impaired contraction of the left or both ventricles that results in progressive heart failure and sudden cardiac death from ventricular arrhythmia. Genetically inherited forms of DCM ("familial" DCM) have been identified in 25-35% of patients presenting with this disease, and the inherited gene defects are an important cause of "familial" DCM. The pathophysiology may be separated into two categories: defects in force generation and defects in force transmission. In cases where an underlying pathology cannot be identified, the patient is diagnosed with an "idiopathic" DCM. Current hypotheses regarding causes of "idiopathic" DCM focus on myocarditis induced by enterovirus and subsequent autoimmune myocardium impairments. Antibodies to the beta1-adrenergic receptor (beta1AR), which are detected in a substantial number of patients with "idiopathic" DCM, may increase the concentration of intracellular cAMP and intracellular Ca2+, a condition often leading to a transient hyper-performance of the heart followed by depressed heart function and heart failure.

Interactions and regulation (reference wiring, genes placed by orthology)
LAMA2/LAMA1 binds DAG1.
DAG1 binds DAG1.
DAG1 binds DMD and the complex of SGCD + SGCG/SGCZ + SGCB + SGCA/SGCE.
DMD binds ACTB/ACTG1.
uncharacterized LOC607427/111097183 [IGH] activates ADRB1.
ADRB1 activates GNAS.
GNAS activates ADCY1 group (ADCY1, ADCY2, ADCY3, ADCY4, ADCY5, ADCY6, ADCY7, ADCY8, ADCY9).
ADCY1 group activates 3',5'-Cyclic AMP.
3',5'-Cyclic AMP activates PRKACA/PRKACB.
PRKACA/PRKACB activates CACNA1C group (CACNA1C, CACNA1D, CACNA1F, CACNA1S, CACNB1, CACNB2, CACNB3, CACNB4, CACNA2D1, CACNA2D2, CACNA2D3, CACNA2D4, CACNG1, CACNG2, CACNG3, CACNG4, CACNG5, CACNG6, CACNG7, CACNG8) and RYR2 by phosphorylation.
PRKACA/PRKACB inhibits PLN by phosphorylation.
PLN inhibits ATP2A2/ATP2A1/ATP2A3.
The complex of ITGA1 group (ITGA1, ITGA2, ITGA2B, ITGA3, ITGA4, ITGA5, ITGA6, ITGA7, ITGA8, ITGA9, ITGA10, ITGA11, ITGAV) + ITGB1 group (ITGB1, ITGB3, ITGB4, ITGB5, ITGB6, ITGB7, ITGB8) binds ACTB/ACTG1.
SSPN binds the complex of SGCD + SGCG/SGCZ + SGCB + SGCA/SGCE.
CAV3 binds NOS1.
NOS1 binds the complex of SNTA1/SNTB2/SNTB1 + DTNA + DMD.
TNNC1 binds TNNI3 and TNNT2.
TNNT2 binds TNNI3 and TPM1 group (TPM1, TPM2, TPM3, TPM4, 489252 [TPM3], 491979 [TPM3]).
TNNI3 binds ACTC1.
ACTC1 binds TPM1 group and MYH7.
MYH7 binds MYL3 and MYL2.
MYBPC3 binds MYH7.

Genes
TNF (403922): tumor necrosis factor [K03156]
ADRB1 (493972): beta-1 adrenergic receptor [K04141]
PRKACA (403556): cAMP-dependent protein kinase catalytic subunit alpha [K04345; EC 2.7.11.11]
PRKACB (479975): cAMP-dependent protein kinase catalytic subunit beta isoform X2 [K04345; EC 2.7.11.11]
GNAS (403943): guanine nucleotide-binding protein G(s) subunit alpha [K04632]
CACNA1C (403516): voltage-dependent L-type calcium channel subunit alpha-1C isoform X17 [K04850]
CACNA1D (484724): voltage-dependent L-type calcium channel subunit alpha-1D isoform X15 [K04851]
CACNA1F (480915): voltage-dependent L-type calcium channel subunit alpha-1F isoform X1 [K04853]
CACNA1S (490244): voltage-dependent L-type calcium channel subunit alpha-1S isoform X2 [K04857]
CACNA2D1 (610342): voltage-dependent calcium channel subunit alpha-2\/delta-1 isoform X1 [K04858]
CACNA2D2 (100688870): voltage-dependent calcium channel subunit alpha-2\/delta-2 isoform X1 [K04859]
CACNA2D3 (476585): voltage-dependent calcium channel subunit alpha-2\/delta-3 isoform X2 [K04860]
CACNA2D4 (477733): voltage-dependent calcium channel subunit alpha-2\/delta-4 [K04861]
CACNB1 (491030): voltage-dependent L-type calcium channel subunit beta-1 isoform X3 [K04862]
CACNB2 (487113): voltage-dependent L-type calcium channel subunit beta-2 isoform X8 [K04863]
CACNB3 (486563): voltage-dependent L-type calcium channel subunit beta-3 isoform X2 [K04864]
CACNB4 (609361): LOW QUALITY PROTEIN: voltage-dependent L-type calcium channel subunit beta-4 [K04865]
CACNG1 (610892): voltage-dependent calcium channel gamma-1 subunit [K04866]
CACNG2 (481279): voltage-dependent calcium channel gamma-2 subunit [K04867]
CACNG3 (489967): voltage-dependent calcium channel gamma-3 subunit [K04868]
CACNG4 (480463): voltage-dependent calcium channel gamma-4 subunit [K04869]
CACNG5 (490905): voltage-dependent calcium channel gamma-5 subunit [K04870]
CACNG6 (484315): voltage-dependent calcium channel gamma-6 subunit isoform X2 [K04871]
CACNG7 (611509): voltage-dependent calcium channel gamma-7 subunit [K04872]
CACNG8 (611498): voltage-dependent calcium channel gamma-8 subunit [K04873]
RYR2 (403615): ryanodine receptor 2 isoform X1 [K04962]
IGF1 (610255): insulin-like growth factor I precursor [K05459]
LAMA2 (100683420): laminin subunit alpha-2 isoform X1 [K05637]
LAMA1 (102156629): laminin subunit alpha-1 [K05637]
ACTB (403580): actin, cytoplasmic 1 [K05692]
ACTG1 (442937): actin, gamma 1 [K05692]
ACTG1 (475923): actin, cytoplasmic 2 [K05692]
ITGB1 (477956): integrin beta-1 isoform X1 [K05719]
SLC8A1 (475738): sodium/calcium exchanger 1 precursor [K05849]
SLC8A2 (484420): sodium/calcium exchanger 2 isoform X1 [K05849]
SLC8A3 (490755): sodium/calcium exchanger 3 isoform X1 [K05849]
PLN (414755): cardiac phospholamban [K05852]
ATP2A2 (403878): sarcoplasmic/endoplasmic reticulum calcium ATPase 2 [K05853; EC 7.2.2.10]
ATP2A1 (479797): sarcoplasmic/endoplasmic reticulum calcium ATPase 1 isoform X1 [K05853; EC 7.2.2.10]
ATP2A3 (491437): sarcoplasmic/endoplasmic reticulum calcium ATPase 3 isoform X1 [K05853; EC 7.2.2.10]
TNNC1 (476595): troponin C, slow skeletal and cardiac muscles [K05865]
DAG1 (476623): dystroglycan precursor [K06265]
ITGA2B (403789): integrin alpha-IIb [K06476]
ITGA1 (489210): integrin alpha-1 [K06480]
ITGA2 (489208): integrin alpha-2 [K06481]
ITGA3 (491074): integrin alpha-3 [K06482]
ITGA4 (488429): integrin alpha-4 isoform X1 [K06483]
ITGA5 (486493): integrin alpha-5 isoform X1 [K06484]
ITGA6 (100856563): integrin alpha-6 isoform X1 [K06485]
ITGAV (488437): integrin alpha-V isoform X5 [K06487]
ITGB3 (403788): integrin beta-3 precursor [K06493]
ITGB4 (483318): integrin beta-4 isoform X1 [K06525]
ITGA7 (481097): integrin alpha-7 isoform X6 [K06583]
ITGA8 (487119): integrin alpha-8 [K06584]
ITGA9 (477021): integrin alpha-9 [K06585]
ITGA10 (608287): integrin alpha-10 isoform X5 [K06586]
ITGA11 (478353): integrin alpha-11 isoform X1 [K06587]
ITGB5 (608977): integrin beta-5 [K06588]
ITGB6 (488368): integrin beta-6 isoform X3 [K06589]
ITGB7 (477598): integrin beta-7 isoform X1 [K06590]
ITGB8 (475253): integrin beta-8 isoform X1 [K06591]
111097183: LOW QUALITY PROTEIN: immunoglobulin gamma-1 heavy chain-like isoform X1 [K06856]
uncharacterized LOC607427 (607427): K06856 immunoglobulin heavy chain [K06856]
DES (497091): desmin [K07610]
ADCY1 (607357): LOW QUALITY PROTEIN: adenylate cyclase type 1 isoform X5 [K08041; EC 4.6.1.1]
ADCY2 (478624): adenylate cyclase type 2 isoform X1 [K08042; EC 4.6.1.1]
ADCY3 (482994): adenylate cyclase type 3 [K08043; EC 4.6.1.1]
ADCY4 (480271): adenylate cyclase type 4 isoform X2 [K08044; EC 4.6.1.1]
ADCY5 (403859): adenylate cyclase type 5 [K08045; EC 4.6.1.1]
ADCY6 (477625): adenylate cyclase type 6 [K08046; EC 4.6.1.1]
ADCY7 (487289): adenylate cyclase type 7 isoform X1 [K08047; EC 4.6.1.1]
ADCY8 (482045): adenylate cyclase type 8 isoform X2 [K08048; EC 4.6.1.1]
ADCY9 (490031): adenylate cyclase type 9 isoform X2 [K08049; EC 4.6.1.1]
TPM3 (480137): tropomyosin alpha-3 chain [K09290]
489252: LOW QUALITY PROTEIN: tropomyosin alpha-3 chain-like [K09290]
491979: LOW QUALITY PROTEIN: tropomyosin alpha-3 chain-like [K09290]
AGT (403783): angiotensinogen [K09821]
MYL2 (403614): myosin regulatory light chain 2, ventricular/cardiac muscle isoform [K10351]
DMD (606758): dystrophin [K10366]
TPM1 (478332): tropomyosin alpha-1 chain isoform X7 [K10373]
TPM2 (481598): tropomyosin beta chain isoform X1 [K10374]
TPM4 (609879): tropomyosin alpha-4 chain isoform X3 [K10375]
TNNI3 (403566): troponin I, cardiac muscle [K12044]
TNNT2 (403532): troponin T, cardiac muscle [K12045]
ACTC1 (478250): actin, alpha cardiac muscle 1 [K12314]
SGCD (612079): delta-sarcoglycan [K12563]
SGCG (486043): gamma-sarcoglycan [K12564]
SGCA (609265): alpha-sarcoglycan [K12565]
SGCB (611066): beta-sarcoglycan [K12566]
TTN (478820): titin isoform X6 [K12567; EC 2.7.11.1]
MYBPC3 (483624): myosin-binding protein C, cardiac-type [K12568]
EMD (492249): emerin [K12569]
LMNA (480124): lamin [K12641]
MYL3 (476644): myosin light chain 3 isoform X2 [K12749]
CAV3 (484671): caveolin-3 [K12959]
NOS1 (477498): nitric oxide synthase, brain [K13240; EC 1.14.13.39]
TGFB1 (403998): transforming growth factor beta-1 proprotein isoform X1 [K13375]
TGFB2 (488596): transforming growth factor beta-2 proprotein isoform X3 [K13376]
TGFB3 (490796): transforming growth factor beta-3 proprotein [K13377]
MYH7 (403807): myosin-7 [K17751]
SSPN (100684937): sarcospan [K22194]
SNTA1 (485837): alpha-syntrophin [K24063]
SNTB2 (479675): beta-syntrophin [K24064]
SNTB1 (482030): beta-syntrophin [K24064]
DTNA (490488): dystrobrevin alpha [K26998]
SGCE (475233): epsilon-sarcoglycan [K27061]
SGCZ (482890): zeta-sarcoglycan [K27062]
